Organism: Rattus norvegicus (translated from human by orthology)

Regulation collected from pathway and interaction resources:
- A6J4J4 activates [this gene product] [BEL-Large-Corpus, HINT, HPRD, HPRD-phos, NetworKIN, PhosphoPoint, PhosphoSite, REACH, RLIMS-P, SIGNOR, SPIKE, Sparser, Wang, iPTMnet, phosphoELM; PMID 11571274, 11893489, 22184063, 22451927, 9488723, 20068231, 17570479, 11879731, 14504478, 14643438, 15138496, 15177039, 15178448, 15279774, 15286739, 15603757, 16426903, 16650810, 16760673, 16997395, 17690115, 17931678, 18158901, 18248856, 18413980, 18471973, 19014481, 19049966, 19059218, 19230794, 19473884, 19591958, 19647519, 19781914, 19895790, 20165693, 20192759, 20205745, 20368801, 20454618, 20460517, 20461094, 20471486, 20488183, 20495376, 20542002, 20580718, 20613862, 20637859, 20684759, 20703100, 20847938, 20860841, 20865059, 20923785, 20971043, 20976184, 21148072, 21188122, 21283714, 21348461, 21690091, 21693595, 21727091, 21787120, 21930799, 22028490, 22192883, 22205726, 22224778, 22237206, 22247744, 22531632, 22559321, 22761798, 22761813, 22768044, 22819196, 22962268, 22972376, 23050241, 23107892, 23166506, 23169233, 23202908, 23227178, 23269287, 23343929, 23355489, 23382699, 23386996, 23678292, 23686238, 23742011, 23772364, 23845989, 23847653, 23891287, 23906020, 23972723, 23977391, 24244154, 24378750, 24480460, 24490130, 24651472, 24688021, 24726884, 24793032, 24893124, 25093845, 25218945, 25249630, 25264544, 25269479, 25287622, 25349305, 25512053, 25661368, 25691887, 25706399, 25742493, 25827888, 25845889, 25847270, 25852739, 26019182, 26045162, 26073471, 26113859, 26295265, 26314960, 26317467, 26391293, 26416514, 26504743, 26512707, 26671524, 26700820, 26711340, 26760771, 26855420, 26860083, 26906421, 26941327, 27135971, 27149854, 27164092, 27310012, 27332952, 27388041, 27410735, 27431324, 27442013, 27455285, 27458206, 27550454, 27752097, 27780918, 27845910, 27919340, 28009280, 28099474, 28124509, 28239143, 28259974, 28365319, 28431265, 28544233, 28587922, 28671946, 28764946, 28790385, 28797244, 28855246, 28943310, 28961555, 29048667, 29163809, 29198440, 29386061, 29434792, 29584802, 29641431, 29794999, 29843366, 30013081, 30036566, 30065307, 30154456, 30197789, 30234015, 30250201, 30515174, 30533199, 30723510, 30735199, 30813936, 30886146, 30911370, 31011293, 31164001, 31362659, 31428617, 31471531, 31534369, 31601046, 31729360, 31861721, 31878273, 31882844, 31937549, 32052028, 32071713, 32085582, 32166000, 32218198, 32232336, 32245070, 32246795, 32257110, 32357578, 32537488, 32560563, 32570816, 32635356, 32696030, 32906746, 33167404, 33322336, 33406426, 33505972, 33514509, 33673439, 33731502, 33737606, 33963177, 33993200, 34094980, 34200264, 34268251, 34440406, 34728620, 35031618, 35094335, 16531125, 18285803, 16858402, 17525332]
- Prkdc activates [this gene product] [BioGRID, HINT, HPRD, NetworKIN, PhosphoSite, REACH, RLIMS-P, SIGNOR, SPIKE, Sparser, phosphoELM; PMID 14627815, 20356835, 15613478, 18406329, 20085707, 22184063, 17570479, 10477747, 10734083, 12607005, 12692309, 12766154, 12907603, 15289343, 15604242, 15610743, 16039583, 16061642, 16148027, 16377563, 16673875, 16788066, 16820894, 16861886, 16935931, 17210576, 17412408, 17525342, 17723002, 18438399, 18454178, 18758438, 19049966, 19268590, 19305155, 19321613, 19531483, 20116089, 20118229, 20157519, 20224553, 20488183, 20609246, 20703100, 20713529, 21151168, 21389100, 21690091, 23185622, 23653357, 23671119, 23891091, 24253929, 25070753, 25487737, 25690891, 25699710, 26438602, 26748709, 26960975, 26976643, 27738310, 27813335, 28790110, 29221122, 30573684, 33691101, 33731502, 33863809, 33945602, 33986864, 34282773, 34429760, 34504648, 34716195, 34937945, 9488723, 17923115, 19014481, 19781914, 20192759, 20205745, 20368801, 20461094, 20493860, 21283714, 21514376, 21930799, 22192883, 22819196, 22972376, 23166506, 23355489, 23678292, 23916969, 23972723, 24893124, 25072018, 25168287, 25269479, 26314960, 26578593, 27332952, 27551505, 27919340, 30735199, 33167404, 33673439, 23620287, 18157161]
- Atr activates [this gene product] [ACSN, REACH, RLIMS-P, SIGNOR, SPIKE, Sparser, Wang; PMID 11877377, 15459660, 15798197, 17102137, 17116885, 17296725, 17303408, 17384638, 17582221, 18677104, 19282663, 19622404, 19772495, 19793801, 9488723, 14643438, 15975956, 16650810, 17690115, 18158901, 18471973, 18663141, 19647519, 19781914, 19875294, 20165693, 20205745, 20368801, 20461094, 20471486, 20542002, 20613862, 20847938, 20860841, 20976184, 21148072, 21283714, 21787120, 22002605, 22192883, 22224778, 22247744, 22360685, 22531632, 22545090, 22819196, 23107892, 23166506, 23443128, 23754961, 24813610, 24893124, 25247188, 25249630, 25438756, 25852739, 26019182, 27077811, 27149854, 27164092, 27332952, 27431324, 27442013, 27715493, 27919340, 28797244, 29114052, 29163782, 29584802, 29843366, 30013081, 30036566, 30384048, 30735199, 31937549, 32121034, 32166000, 32245070, 32635356, 32950644, 33167404, 33322336, 33514509, 33963177, 34200264, 12919958]
- Rnf8 (E3 ubiquitin-protein ligase RNF8) activates [this gene product] [ACSN, HINT, SIGNOR, SPIKE, Wang; PMID 12607003, 15279786, 15459660, 17303408, 17660363, 18001825, 18006705, 18583988, 18590585, 18678709, 18678890, 19772495, 7575488, 9407949, 22980979, 26507658, 18001824, 20551964]
- Baz1b activates [this gene product] [ACSN, HINT, PhosphoSite, REACH, RLIMS-P, SIGNOR, SPIKE, Sparser, iPTMnet; PMID 19092802, 19234442, 32518374, 26628370, 31151422, 34711990, 19707781, 20823147, 21326359, 22971774, 25979708, 26941327, 27220480, 27449264, 30013081, 31045206]
- Nbn acts on [this gene product] [HINT, HPRD, IntAct, REACH, SPIKE, Wang; PMID 11110662, 12419185, 15733840, 16377563, 18583988, 23145133, 18001824, 18001825, 22157895, 22565321, 23380594, 26147969, 30533199, 31570834, 17145710]
- Mdc1 acts on [this gene product] [BioGRID, DIP, HINT, HPRD, IntAct, LMPID, Lit-BM-17, REACH, SPIKE, Wang; PMID 23620287, 19234442, 20159462, 21293379, 12607005, 16377563, 18583988, 21622030, 14519663, 18001824, 18001825, 15201865, 21676867, 26928355]
- A6HJD2 activates [this gene product] [BioGRID, HINT, HPRD, IntAct, SPIKE, Wang; PMID 25131202, 11927591, 12419185, 12485996, 22193777, 25355358, 29367421, 32092106, 33589814, 34321665, 18001824, 18001825, 17145710]
- Rnf168 activates [this gene product] [BioGRID, HINT, SIGNOR, SPIKE; PMID 31376412, 31533041, 19500350, 27153538, 27345151, 31501315, 33022275, 33710666, 36331508, 38242129, 22980979, 18443409, 19342239]
- Dcaf1 acts on [this gene product] [PhosphoSite; PMID 20929775, 22071147, 22099307, 23746640, 24055156, 24344188, 26190260, 27716482, 30112853, 30523151, 34312968, 34925867]
- Mre11 acts on [this gene product] [HINT, HPRD, IntAct, REACH, SPIKE, Wang; PMID 12419185, 16377563, 18583988, 19234442, 22157895, 30533199, 31570834, 17145710]
- Ppp2ca (Serine/threonine-protein phosphatase 2A catalytic subunit alpha isoform) acts on [this gene product] [ACSN, DEPOD; PMID 10921877, 12370081, 16310392, 16885030, 16916641, 19890961, 21159657, 21376459]
- Ppp2cal1 acts on [this gene product] [ACSN, DEPOD; PMID 10921877, 12370081, 16310392, 16885030, 16916641, 19890961, 21159657, 21376459]
- Ppp2cb (Serine/threonine-protein phosphatase 2A catalytic subunit beta isoform) acts on [this gene product] [ACSN, DEPOD; PMID 10921877, 12370081, 16310392, 16885030, 16916641, 19890961, 21159657, 21376459]
- Bmi1 activates [this gene product] [BioGRID, HINT, InnateDB, SIGNOR; PMID 21383063, 27832544, 29386386, 33589814, 34316702, 24457600, 26633535]
- A0A8I6AJV5 acts on [this gene product] [PhosphoSite, REACH, Sparser; PMID 30185813, 31736361, 31961032, 33574926, 33868269]
- A6HEE0 acts on [this gene product] [HINT, REACH, Wang; PMID 16377563, 18583988, 19234442, 30533199, 31570834]
- Eya1 inhibits [this gene product] [ACSN, BioGRID, DEPOD, HINT, Reactome, SIGNOR, Sparser; PMID 19234442, 19351884, 27795300, 20965415, 30013081]
- Mapk8 activates [this gene product] [ACSN, BioGRID, HINT, REACH, SIGNOR, SPIKE, iPTMnet; PMID 16818236, 19234442, 19530246, 17145805, 22972376]
- Vrk1 activates [this gene product] [HINT, PhosphoSite, REACH, RLIMS-P, SIGNOR, Sparser; PMID 35390161, 25923214, 30036566, 34195200]
- D4A5V8 activates [this gene product] [ACSN, SIGNOR, iPTMnet; PMID 16818236, 19234442, 18158901]
- Eya3 activates (majority of sources) or inhibits [this gene product] [ACSN, DEPOD, Reactome, SIGNOR, SPIKE; PMID 19234442, 19351884, 20965415]
- Ppm1d inhibits [this gene product] [ACSN, BioGRID, DEPOD, HINT, SIGNOR, SPIKE; PMID 20101220, 20118229, 20460517]
- Ppm1g acts on [this gene product] [DEPOD, HINT; PMID 17074886, 33961781, 35271311]
- A6HQ28 acts on [this gene product] [PhosphoSite, SIGNOR, Sparser, iPTMnet; PMID 19965387, 22071147]
- A6I0K5 inhibits [this gene product] [PhosphoSite, SIGNOR; PMID 15010469, 16319397]
- A6I9D8 inhibits [this gene product] [DEPOD, Wang; PMID 18614045, 18758438]
- Aifm1 (Apoptosis-inducing factor 1, mitochondrial) acts on [this gene product] [REACH, SPIKE; PMID 22972376, 20000738]
- Csnk2a1 (Casein kinase II subunit alpha) acts on [this gene product] [PhosphoSite; PMID 25252977, 34532094]
- Eya2 activates [this gene product] [Reactome, SPIKE; PMID 19234442, 19351884]
- Rps6ka3 activates [this gene product] [PhosphoSite, REACH, RLIMS-P, SIGNOR, Sparser; PMID 21224359, 33574926]
- Stk4 activates [this gene product] [HPRD, PhosphoSite, REACH, RLIMS-P, SIGNOR, Sparser, phosphoELM; PMID 20921231, 22972376]
- Ube2n (Ubiquitin-conjugating enzyme E2 N) activates (majority of sources) or inhibits [this gene product] [SIGNOR, SPIKE, Wang; PMID 18077395, 17709392]
- A6JWK6 acts on [this gene product] [DEPOD; PMID 6167574]
- Akp3 acts on [this gene product] [DEPOD; PMID 6167574]
- Alpg acts on [this gene product] [DEPOD; PMID 6167574]
- Alpl (Alkaline phosphatase, tissue-nonspecific isozyme) acts on [this gene product] [DEPOD; PMID 6167574]
- Alpp acts on [this gene product] [DEPOD; PMID 6167574]
- Brcc3 (Lys-63-specific deubiquitinase BRCC36) inhibits [this gene product] [SIGNOR; PMID 20656690]
- Dzip3 activates [this gene product] [SIGNOR; PMID 18206970]
- Ep300 activates [this gene product] [SPIKE; PMID 20488183]
- Kdm4c inhibits [this gene product] [SIGNOR; PMID 29207681]
- Ppp1ca (Serine/threonine-protein phosphatase PP1-alpha catalytic subunit) acts on [this gene product] [DEPOD, HPRD; PMID 12926989]
- Ppp1cb (Serine/threonine-protein phosphatase PP1-beta catalytic subunit) acts on [this gene product] [DEPOD; PMID 12926989]
- Ppp1cc (Serine/threonine-protein phosphatase PP1-gamma catalytic subunit) acts on [this gene product] [DEPOD; PMID 12926989]
- Ppp6c (Serine/threonine-protein phosphatase 6 catalytic subunit) acts on [this gene product] [DEPOD; PMID 20065038]
- Rps6ka5 activates [this gene product] [HPRD, PhosphoPoint, PhosphoSite, SIGNOR, iPTMnet, phosphoELM; PMID 15010469]
- Myc (Myc proto-oncogene protein) induces transcription of [this gene product] [HTRI, HTRIdb, DoRothEA confidence D; PMID 12747840, 18414489]
- A0A0G2JSI8 regulates transcription of [this gene product] [HTRIdb; PMID 20610535]
- A6HC66 regulates transcription of [this gene product] [HTRIdb; PMID 19828020]
- A6HQV2 represses transcription of [this gene product] [TRRUST, DoRothEA confidence D; PMID 21860067]
- E2f4 induces transcription of [this gene product] [ARACNe-GTEx, ENCODE-proximal, HTRI, HTRIdb, PAZAR, ReMap, DoRothEA confidence C; PMID 11799066]
- Foxp3 regulates transcription of [this gene product] [HTRIdb; PMID 20554955]
- Gli2 represses transcription of [this gene product] [TRRUST, DoRothEA confidence D; PMID 21860067]
- Rbl1 represses transcription of [this gene product] [TRRUST; PMID 8628255]
- Binding partners, no direction known: A0A8I5ZJ57 [HINT, HPRD; PMID 18206970, 33961781]; A0A8I6B409 [HINT, Lit-BM-17, SPIKE; PMID 16522924, 20000738]; [this gene product] [HINT, HPRD; PMID 14519663, 16377563, 31848352]; A6J680 [HINT, IntAct, Lit-BM-17, SPIKE; PMID 20000738, 23658700]; A6JES4 [HPRD, SPIKE; PMID 16189514]; A6KGU5 [HINT, SPIKE; PMID 30082494, 35046516, 35149174, 15670829]; Alg9 [HPRD, SPIKE; PMID 14519663, 16189514]; Bap1 [BioGRID, HINT; PMID 30349006, 36754982, 37556531, 26416890, 35637285, 36991118]; Bard1 [BioGRID, HINT; PMID 34321663, 33589814, 34321665]; Brpf1 [HINT, Lit-BM-17; PMID 25281266]; Calm1 [HINT, Lit-BM-17, SPIKE; PMID 16522924, 20000738]; Calm2 [HINT, Lit-BM-17, SPIKE; PMID 16522924, 20000738]; Calm2-ps2 [HINT, Lit-BM-17, SPIKE; PMID 16522924, 20000738]; H4c2; Hist1h4m; H4c16 [HINT, IntAct, SPIKE; PMID 15951514, 20000738, 20224553, 20498094, 21636898, 21743476, 21812398, 24251097, 24699735, 25408271, 26188507, 26446621, 26573481, 26607036, 26694698, 26779285, 26837048, 27016736, 27358293, 27419055, 28139742, 28374988, 28408607, 28534629, 29146919, 29269420, 29643506, 30053102, 30287617, 30392928, 30718488, 30733384, 31127102, 31142837, 31478581, 31588924, 31711756, 31722422, 31848352, 31886770, 32327602, 32350470, 32374876, 32912999, 32958761, 33051594, 33141820, 33238161, 33432055, 33463726, 33574035, 33580188, 33590100, 33961781, 34321665, 34354236, 34919819, 35581345, 35739357, 35754730, 35981082, 36104563, 36435862, 36714865, 37120012, 37407816, 37460559, 37633270, 37718728, 37757444, 37981206, 38052811, 38177667, 38191828, 38242129, 38495982, 38509361, 38598631, 30021884]; Kat2b [BioGRID, HINT; PMID 12813456, 10891493, 11830591]; Kat5 [BioGRID, HINT; PMID 23777805, 18406329, 20224553]; Nap1l4 [HINT, HPRD; PMID 33961781, 9325046]; Parp1 [HINT, IntAct, SPIKE; PMID 16377563, 18406329, 20000738, 20085707, 33961781, 27728808]; Paxip1 [HINT, Lit-BM-17; PMID 22064073]; Rps10 [HINT, SPIKE; PMID 20000738, 33961781]; Rps10l6 [HINT, SPIKE; PMID 20000738, 33961781]; Supt5h [HPRD, SPIKE; PMID 16169070, 17145710]; Tfap2b [HPRD, SPIKE; PMID 16169070]; Usp16 [BioGRID, HINT; PMID 36197973, 24013421]; Wrn [HPRD, IntAct, SPIKE; PMID 15733840, 20802463]

Target: A6J3X1
Identifier: A6J3X1